Organism: Halococcus salifodinae DSM 8989. Proteins placed by automatic annotation (unreviewed entries).

Sub-pathway: FMN from riboflavin (CTP route)
Step 1 of 1: CTP-dependent riboflavin kinase (EC 2.7.1.161). Genes: ribK (C450_02469, M0NET6)
  riboflavin + CTP = CDP + FMN + H(+) [RHEA:25021]

Pathway: FMN biosynthesis (cofactor biosynthesis) in Halococcus salifodinae DSM 8989.
